DNA replication in Candidatus Hamiltonella defensa 5AT (Acyrthosiphon pisum)

Class: Genetic information processing. Proteins placed by automatic annotation (unreviewed entries).

Member: ribonucleoside-diphosphate reductase (EC 1.17.4.1). Genes: nrdA (HDEF_0307, C4K3C7)
  a 2'-deoxyribonucleoside 5'-diphosphate + [thioredoxin]-disulfide + H2O = a ribonucleoside 5'-diphosphate + [thioredoxin]-dithiol [RHEA:23252]
Other members. Genes: nrdB (HDEF_0306, C4K3C6)
